Starch and sucrose metabolism in Sphingobium phenoxybenzoativorans SC 3
Subsystem of EMBL GEMs Sphingobium phenoxybenzoativorans SC 3, a genome-scale metabolic model of Sphingobium phenoxybenzoativorans SC 3. It holds 3 reactions and 3 genes.
The model file names no subsystems; reactions are grouped by the subsystem or pathway that their identifiers have in BiGG, VMH, KEGG or MetaCyc, so a group may be only a fragment of its pathway.

reaction | equation | compartment | EC | gene rule | PMID
BGLA: Beta-glucosidase | H2O + Cellobiose => 2 D-Glucose | cytosol | 3.2.1.74 | WP_083277051.1 | -
MALT: Alpha glucosidase | H2O + Maltose => 2 D-Glucose | cytosol | 3.2.1.20 | WP_070153336.1 | -
TREHe: Alpha,alpha-trehalase | H2O + Trehalose => 2 D-Glucose | extracellular space | 3.2.1.28 | WP_070151823.1 | -

Genes: WP_083277051.1, WP_070153336.1, WP_070151823.1